Biosynthesis of various plant secondary metabolites - Rhodococcus oxybenzonivorans
KEGG pathway roz00999
Organism: Rhodococcus oxybenzonivorans (Prokaryotes > Bacteria > Actinomycetota > Rhodococcus)
Derived from the reference map by orthology, which does not show that the pathway is active here.
Only part of this genome's gene assignments is listed here.
Class: Metabolism > Biosynthesis of other secondary metabolites

Reactions:
- L-Methionine => S-Adenosyl-L-methionine. Orthophosphate + Diphosphate + S-Adenosyl-L-methionine <=> ATP + L-Methionine + H2O (R00177, EC 2.5.1.6). Catalysed by S-adenosylmethionine synthetase: CBI38_15945.
- cis-beta-D-Glucosyl-2-hydroxycinnamate => cis-2-Hydroxycinnamate. cis-beta-D-Glucosyl-2-hydroxycinnamate + H2O <=> cis-2-Hydroxycinnamate + D-Glucose (R04998, EC 3.2.1.21). Catalysed by beta-glucosidase: CBI38_12725.
- 3-Dehydroshikimate => 3,5-Dehydroshikimate. 3-Dehydroshikimate + NADP+ <=> 3,5-Dehydroshikimate + NADPH + H+ (R12885, EC 1.1.1.25). Catalysed by shikimate dehydrogenase: CBI38_10245.
